# Protein homeostasis > ubiquitin-proteasome system > 26S proteasome > 19S regulatory particle > non-ATPase components > regulatory component RPN8

Organism: Secale cereale
Source: MapMan bin assignment (PLAZA 5.0)

Genes assigned to this bin (2):
- GWHGASIY011323
- GWHGASIY011326

Identifier: 19.2.5.2.2.7
Parent bin: Protein homeostasis > ubiquitin-proteasome system > 26S proteasome > 19S regulatory particle > non-ATPase components
